Glutathione metabolism in Pseudoduganella ginsengisoli

Class: Sulfur metabolism. Proteins placed by automatic annotation (unreviewed entries).

Member: glutathione gamma-glutamate hydrolase (EC 3.4.19.13); gamma-glutamyltransferase (EC 2.3.2.2). Genes: ggt (GM668_18380, A0A6L6Q424)
  glutathione + H2O = L-cysteinylglycine + L-glutamate [RHEA:28807]
  an N-terminal (5-L-glutamyl)-[peptide] + an alpha-amino acid = 5-L-glutamyl amino acid + an N-terminal L-alpha-aminoacyl-[peptide] [RHEA:23904]
  an S-substituted glutathione + H2O = an S-substituted L-cysteinylglycine + L-glutamate [RHEA:59468]
Member: glutathione gamma-glutamate hydrolase (EC 3.4.19.13); gamma-glutamyltransferase (EC 2.3.2.2). Genes: ggt (GM668_07330, A0A6L6PXJ4)
  an S-substituted glutathione + H2O = an S-substituted L-cysteinylglycine + L-glutamate [RHEA:59468]
  an N-terminal (5-L-glutamyl)-[peptide] + an alpha-amino acid = 5-L-glutamyl amino acid + an N-terminal L-alpha-aminoacyl-[peptide] [RHEA:23904]
  glutathione + H2O = L-cysteinylglycine + L-glutamate [RHEA:28807]
